Glyoxylate and dicarboxylate metabolism - Chitinophaga horti
KEGG pathway chor00630
Organism: Chitinophaga horti (Prokaryotes > Bacteria > Bacteroidota > Chitinophaga)
Derived from the reference map by orthology, which does not show that the pathway is active here.
Class: Metabolism > Carbohydrate metabolism

[Glyoxylate cycle (module M00012, partly present)]
(1) Acetyl-CoA + Oxaloacetate <=> Citrate. Citrate + CoA <=> Acetyl-CoA + H2O + Oxaloacetate (R00351, EC 2.3.3.1). Catalysed by citrate synthase: MKQ68_00395.
(2) Citrate <=> cis-Aconitate. Citrate <=> cis-Aconitate + H2O (R01325, EC 4.2.1.3). Catalysed by aconitate hydratase: MKQ68_15515.
(3) cis-Aconitate <=> Isocitrate. Isocitrate <=> cis-Aconitate + H2O (R01900, EC 4.2.1.3). Catalysed by aconitate hydratase: MKQ68_15515.
(4) Isocitrate => Glyoxylate. Reaction R00479. No gene is listed for this step.
(5) Acetyl-CoA + Glyoxylate => (S)-Malate. Reaction R00472 or R00473 then R10612. No gene is listed for this step.
(6) (S)-Malate <=> Oxaloacetate. (S)-Malate + NAD+ <=> Oxaloacetate + NADH + H+ (R00342, EC 1.1.1.37). Catalysed by malate dehydrogenase: mdh (MKQ68_01230).

[Propanoyl-CoA metabolism, propanoyl-CoA => succinyl-CoA (module M00741, partly present)]
(1) Propanoyl-CoA => (S)-Methylmalonyl-CoA. ATP + Propanoyl-CoA + HCO3- <=> ADP + Orthophosphate + (S)-Methylmalonyl-CoA (R01859, EC 6.4.1.3). Catalysed by propionyl-CoA carboxylase beta subunit: MKQ68_14475.
(2) (S)-Methylmalonyl-CoA => (R)-Methylmalonyl-CoA. (R)-Methylmalonyl-CoA <=> (S)-Methylmalonyl-CoA (R02765, EC 5.1.99.1). Catalysed by methylmalonyl-CoA/ethylmalonyl-CoA epimerase: mce (MKQ68_24295).
(3) (R)-Methylmalonyl-CoA <=> Succinyl-CoA (R00833, EC 5.4.99.2). Catalysed by methylmalonyl-CoA mutase, N-terminal domain: MKQ68_03870; methylmalonyl-CoA mutase, C-terminal domain: MKQ68_24245.

[Further reactions]
- Acetyl-CoA => Acetoacetyl-CoA. 2 Acetyl-CoA <=> CoA + Acetoacetyl-CoA (R00238, EC 2.3.1.9). Catalysed by acetyl-CoA C-acetyltransferase: MKQ68_14735.
- (2S)-Ethylmalonyl-CoA <=> (2R)-Ethylmalonyl-CoA (R09979, EC 5.1.99.1). Catalysed by methylmalonyl-CoA/ethylmalonyl-CoA epimerase: mce.
- Hydrogen peroxide => Oxygen. 2 Hydrogen peroxide <=> Oxygen + 2 H2O (R00009, EC 1.11.1.6). Catalysed by catalase: MKQ68_12635.
- Glycine => L-Serine. 5,10-Methylenetetrahydrofolate + Glycine + H2O <=> Tetrahydrofolate + L-Serine (R00945, EC 2.1.2.1). Catalysed by glycine hydroxymethyltransferase: MKQ68_18635.
- Hydroxypyruvate => D-Glycerate. D-Glycerate + NAD+ <=> Hydroxypyruvate + NADH + H+ (R01388, EC 1.1.1.26, 1.1.1.29). Catalysed by glyoxylate reductase: MKQ68_09565; glycerate dehydrogenase: MKQ68_01190.
- Glycine => Ammonia. Glycine + Tetrahydrofolate + NAD+ <=> 5,10-Methylenetetrahydrofolate + Ammonia + CO2 + NADH + H+ (R01221, EC 1.4.1.27). Catalysed by glycine cleavage system P protein (glycine dehydrogenase): gcvP (MKQ68_02475); dihydrolipoyl dehydrogenase: lpdA (MKQ68_03855); glycine cleavage system T protein (aminomethyltransferase): gcvT (MKQ68_22005); glycine cleavage system H protein: gcvH (MKQ68_19000), gcvH (MKQ68_23595).
- Glycolate <=> Glyoxylate. Glycolate + NAD+ <=> Glyoxylate + NADH + H+ (R00717, EC 1.1.1.26, 1.1.1.29). Catalysed by glyoxylate reductase: MKQ68_09565; glycerate dehydrogenase: MKQ68_01190.
- L-Glutamate => L-Glutamine. ATP + L-Glutamate + Ammonia <=> ADP + Orthophosphate + L-Glutamine (R00253, EC 6.3.1.2). Catalysed by glutamine synthetase: MKQ68_01265.
- Hydroxypyruvate <=> 2-Hydroxy-3-oxopropanoate (R01394, EC 5.3.1.22). Catalysed by hydroxypyruvate isomerase: MKQ68_22165, MKQ68_22665.
- D-Glycerate => 2-Phospho-D-glycerate. D-Glycerate + ATP <=> 2-Phospho-D-glycerate + ADP (R08572, EC 2.7.1.165). Catalysed by glycerate 2-kinase: MKQ68_17425.
- Acetate => Acetyl-CoA. ATP + Acetate + CoA <=> AMP + Diphosphate + Acetyl-CoA (R00235, EC 6.2.1.1). Catalysed by acetyl-CoA synthetase: acs (MKQ68_23215).
- 4-Hydroxy-2-oxoglutarate <=> Pyruvate + Glyoxylate (R00470, EC 4.1.3.42). Catalysed by 2-dehydro-3-deoxyphosphogluconate aldolase / (4S)-4-hydroxy-2-oxoglutarate aldolase: eda (MKQ68_17135).
- N-Formylderivatives => Formate. 10-Formyltetrahydrofolate + H2O <=> Formate + Tetrahydrofolate (R00944, EC 3.5.1.10). Catalysed by formyltetrahydrofolate deformylase: purU (MKQ68_24160).

[Compounds on the reference map, across all species]
Oxygen; CO2; Ammonia; Pyruvate; Acetyl-CoA; L-Glutamate; 2-Oxoglutarate; Hydrogen peroxide; Acetate; Oxaloacetate; Glycine; Succinate; Glyoxylate; Formate; L-Glutamine; L-Serine; Succinyl-CoA; Propanoyl-CoA; Glycerone phosphate; Butanoyl-CoA; (S)-Malate; Citrate; Glycolate; Hydroxypyruvate; 3-Phospho-D-glycerate; Oxalate; D-Glycerate; Glycolaldehyde; Isocitrate; Oxalyl-CoA; Acetoacetyl-CoA; cis-Aconitate; meso-Tartaric acid; 2-Phospho-D-glycerate; (S)-Methylmalonyl-CoA; Formyl-CoA; Crotonoyl-CoA; Pentanoyl-CoA; (R,R)-Tartaric acid; Dihydroxyfumarate; 2-Phosphoglycolate; 4-Hydroxy-2-oxoglutarate; 2-Hydroxy-3-oxopropanoate; D-Ribulose 1,5-bisphosphate; (R)-Methylmalonyl-CoA; Ethylene glycol; Mesaconate; 3-Ethylmalate; 3-Oxalomalate; 3-Propylmalate; Formyl phosphate; 2-Hydroxy-3-oxoadipate; 2-Hydroxy-3-oxosuccinate; trans-2,3-Epoxysuccinate; (R)-3-Hydroxybutanoyl-CoA; L-threo-3-Methylaspartate; L-Malyl-CoA; L-erythro-3-Methylmalyl-CoA; 2-Methylfumaryl-CoA; N-Formylderivatives; (2S)-Ethylmalonyl-CoA; (2S)-Methylsuccinyl-CoA; (2R)-Ethylmalonyl-CoA; D-Ribulose 1-phosphate

[Modules complete in this genome]
- Glycine cleavage system (M00621)

[Related pathways]
- Glycolysis / Gluconeogenesis; Citrate cycle (TCA cycle); Pentose phosphate pathway; Ascorbate and aldarate metabolism; Fatty acid degradation; Purine metabolism; Alanine, aspartate and glutamate metabolism; Glycine, serine and threonine metabolism; Pyruvate metabolism; Carbon fixation by Calvin cycle; Vitamin B6 metabolism; Nitrogen metabolism
